Organism: Acidithiobacillus marinus. Proteins placed by automatic annotation (unreviewed entries).

Sub-pathway: chorismate from D-erythrose 4-phosphate and phosphoenolpyruvate
Step 2 of 7: 3-dehydroquinate synthase (EC 4.2.3.4). Genes: aroB (B1757_04240, A0A2I1DNH4)
  7-phospho-2-dehydro-3-deoxy-D-arabino-heptonate = 3-dehydroquinate + phosphate [RHEA:21968]
Step 3 of 7: 3-dehydroquinate dehydratase (EC 4.2.1.10). Genes: aroQ (B1757_00745, A0A2I1DPX8)
  3-dehydroquinate = 3-dehydroshikimate + H2O [RHEA:21096]
Step 4 of 7: shikimate dehydrogenase (NADP(+)) (EC 1.1.1.25). Genes: aroE (B1757_00645, A0A2I1DPU7)
  shikimate + NADP(+) = 3-dehydroshikimate + NADPH + H(+) [RHEA:17737]
Step 5 of 7: shikimate kinase (EC 2.7.1.71). Genes: aroK (B1757_04245, A0A2I1DNH2)
  shikimate + ATP = 3-phosphoshikimate + ADP + H(+) [RHEA:13121]
Step 6 of 7: 3-phosphoshikimate 1-carboxyvinyltransferase (EC 2.5.1.19). Genes: aroA (B1757_04930, A0A2I1DN95)
  3-phosphoshikimate + phosphoenolpyruvate = 5-O-(1-carboxyvinyl)-3-phosphoshikimate + phosphate [RHEA:21256]
Step 7 of 7: chorismate synthase (EC 4.2.3.5). Genes: aroC (B1757_12520, A0A2I1DJ26)
  5-O-(1-carboxyvinyl)-3-phosphoshikimate = chorismate + phosphate [RHEA:21020]

Pathway: chorismate biosynthesis (metabolic intermediate biosynthesis) in Acidithiobacillus marinus.
